A KEGG organism pathway
Organism: Hydrogenimonas cancrithermarum (Prokaryotes > Bacteria > Campylobacterota > Hydrogenimonas)
The steps and any description are KEGG's general ones. This genome's genes are matched to them by orthology.

Reactions
- Phenylpyruvate <=> L-Phenylalanine. L-Phenylalanine + 2-Oxoglutarate <=> Phenylpyruvate + L-Glutamate (R00694, EC 2.6.1.1, 2.6.1.9). Catalysed by aspartate aminotransferase: HCR_05030; histidinol-phosphate aminotransferase: hisC (HCR_08940).
- L-Phenylalanine => 2-Phenylacetamide. L-Phenylalanine + Oxygen <=> 2-Phenylacetamide + CO2 (R00698, EC 1.11.1.21). Catalysed by catalase-peroxidase: HCR_02270.

This pathway is Phenylalanine metabolism - Hydrogenimonas cancrithermarum.
KEGG pathway hcj00360
Class: Metabolism > Amino acid metabolism
